# O-Antigen nucleotide sugar biosynthesis - Alkalimarinus sediminis
KEGG pathway asem00541
Organism: Alkalimarinus sediminis (Prokaryotes > Bacteria > other Gammaproteobacteria > Alkalimarinus)
Genes are placed on KEGG's reference pathway by orthology. The organism may not use every step.
Class: Metabolism > Glycan biosynthesis and metabolism

## dTDP-L-Rha biosynthesis, Glc-1P => dTDP-L-Rha (module M00793, complete in this genome)
Step 1: D-Glucose 1-phosphate => dTDP-glucose. dTTP + D-Glucose 1-phosphate <=> Diphosphate + dTDP-glucose (R02328, EC 2.7.7.24). Catalysed by glucose-1-phosphate thymidylyltransferase: rfbA (NNL22_10295).
Step 2: dTDP-glucose => dTDP-4-oxo-6-deoxy-D-glucose. dTDP-glucose <=> dTDP-4-oxo-6-deoxy-D-glucose + H2O (R06513, EC 4.2.1.46). Catalysed by dTDP-glucose 4,6-dehydratase: rfbB (NNL22_10300).
Step 3: dTDP-4-oxo-6-deoxy-D-glucose <=> dTDP-4-dehydro-beta-L-rhamnose (R06514, EC 5.1.3.13). Catalysed by dTDP-4-dehydrorhamnose 3,5-epimerase: rfbC (NNL22_10290).
Step 4: dTDP-4-dehydro-beta-L-rhamnose => dTDP-L-rhamnose. dTDP-L-rhamnose + NADP+ <=> dTDP-4-dehydro-beta-L-rhamnose + NADPH + H+ (R02777, EC 1.1.1.133). Catalysed by dTDP-4-dehydrorhamnose reductase: rfbD (NNL22_10285).

## UDP-L-FucNAc biosynthesis, UDP-GlcNAc => UDP-L-FucNAc (module M00923, complete in this genome)
Step 1: UDP-N-acetyl-alpha-D-glucosamine => UDP-2-acetamido-2,6-dideoxy-beta-L-arabino-hexos-4-ulose. UDP-N-acetyl-alpha-D-glucosamine <=> UDP-2-acetamido-2,6-dideoxy-beta-L-arabino-hexos-4-ulose + H2O (R09697, EC 4.2.1.115). Catalysed by UDP-N-acetylglucosamine 4,6-dehydratase: NNL22_10185; UDP-N-acetylglucosamine 4,6-dehydratase: NNL22_10260.
Step 2: UDP-2-acetamido-2,6-dideoxy-beta-L-arabino-hexos-4-ulose <=> UDP-2-acetamido-2,6-dideoxy-beta-L-lyxo-4-hexulose (R12553, EC 1.1.1.367). Catalysed by UDP-2-acetamido-2,6-beta-L-arabino-hexul-4-ose reductase: NNL22_10180.
Step 3: UDP-2-acetamido-2,6-dideoxy-beta-L-lyxo-4-hexulose => UDP-2-acetamido-2,6-dideoxy-beta-L-talose. UDP-2-acetamido-2,6-dideoxy-beta-L-lyxo-4-hexulose + NADPH + H+ <=> UDP-2-acetamido-2,6-dideoxy-beta-L-talose + NADP+ (R12552, EC 1.1.1.367). Catalysed by UDP-2-acetamido-2,6-beta-L-arabino-hexul-4-ose reductase: NNL22_10180.
Step 4: UDP-2-acetamido-2,6-dideoxy-beta-L-talose <=> UDP-N-acetyl-beta-L-fucosamine (R10676, EC 5.1.3.28). Catalysed by UDP-N-acetyl-L-fucosamine synthase: wecB (NNL22_10175).

## UDP-GalNAcA biosynthesis, UDP-GlcNAc => UDP-GalNAcA (module M01036, complete in this genome)
Step 1: UDP-N-acetyl-alpha-D-glucosamine => UDP-N-acetyl-2-amino-2-deoxy-D-glucuronate. UDP-N-acetyl-alpha-D-glucosamine + 2 NAD+ + H2O <=> UDP-N-acetyl-2-amino-2-deoxy-D-glucuronate + 2 NADH + 2 H+ (R00421, EC 1.1.1.136). Catalysed by UDP-N-acetyl-D-glucosamine/UDP-N-acetyl-D-galactosamine dehydrogenase: tviB (NNL22_06075).
Step 2: UDP-N-acetyl-2-amino-2-deoxy-D-glucuronate <=> UDP-N-acetyl-D-galactosaminuronic acid (R08706, EC 5.1.3.45). Catalysed by UDP-N-acetylglucosamine/UDP-N-acetyl-alpha-D-glucosaminouronate 4-epimerase: NNL22_10305.
Step 3: From the substrate of step 1: UDP-N-acetyl-alpha-D-glucosamine <=> UDP-N-acetyl-D-galactosamine (R00418, EC 5.1.3.7). Catalysed by UDP-N-acetylglucosamine/UDP-N-acetyl-alpha-D-glucosaminouronate 4-epimerase: NNL22_10305.
Step 4: UDP-N-acetyl-D-galactosamine => UDP-N-acetyl-D-galactosaminuronic acid. UDP-N-acetyl-D-galactosamine + 2 NAD+ + H2O <=> UDP-N-acetyl-D-galactosaminuronic acid + 2 NADH + 2 H+ (R06894, EC 1.1.1.-). Catalysed by UDP-N-acetyl-D-glucosamine/UDP-N-acetyl-D-galactosamine dehydrogenase: tviB.

## UDP-QuiNAc biosynthesis, UDP-GlcNAc => UDP-QuiNAc (module M01009, complete in this genome)
Step 1: UDP-N-acetyl-alpha-D-glucosamine => UDP-2-acetamido-4-dehydro-2,6-dideoxyglucose. UDP-N-acetyl-alpha-D-glucosamine <=> UDP-2-acetamido-4-dehydro-2,6-dideoxyglucose + H2O (R10266, EC 4.2.1.135). Catalysed by UDP-N-acetylglucosamine 4,6-dehydratase: NNL22_10155; UDP-N-acetylglucosamine 4,6-dehydratase: NNL22_10260.
Step 2: UDP-2-acetamido-4-dehydro-2,6-dideoxyglucose => UDP-2-acetamido-2,6-dideoxy-alpha-D-glucose. UDP-2-acetamido-4-dehydro-2,6-dideoxyglucose + NADPH + H+ <=> UDP-2-acetamido-2,6-dideoxy-alpha-D-glucose + NADP+ (R12556, EC 1.1.1.426). Catalysed by UDP-N-acetyl-alpha-D-quinovosamine dehydrogenase: NNL22_10165. Alternatively: UDP-2-acetamido-4-dehydro-2,6-dideoxyglucose + NADH + H+ <=> UDP-2-acetamido-2,6-dideoxy-alpha-D-glucose + NAD+ (R12760, EC 1.1.1.426). Catalysed by UDP-N-acetyl-alpha-D-quinovosamine dehydrogenase: NNL22_10165.

## CMP-8eLeg5Ac7Ac biosynthesis, UDP-GlcNAc => CMP-8eLeg5Ac7Ac (module M01008, partly present)
Step 1: UDP-N-acetyl-alpha-D-glucosamine => UDP-2-acetamido-2,6-dideoxy-beta-L-arabino-hexos-4-ulose. Reaction R09697 (NNL22_10185, NNL22_10260), as in step 1 of module M00923.
Step 2: UDP-2-acetamido-2,6-dideoxy-beta-L-arabino-hexos-4-ulose => UDP-4-amino-4,6-dideoxy-N-acetyl-beta-L-idosamine. UDP-2-acetamido-2,6-dideoxy-beta-L-arabino-hexos-4-ulose + L-Glutamate <=> UDP-4-amino-4,6-dideoxy-N-acetyl-beta-L-idosamine + 2-Oxoglutarate (R12606, EC 2.6.1.-). Catalysed by UDP-4-amino-4,6-dideoxy-N-acetyl-beta-L-idosamine transaminase / UDP-N-acetylbacillosamine transaminase: NNL22_10255.
Step 3: UDP-4-amino-4,6-dideoxy-N-acetyl-beta-L-idosamine => UDP-2,4-diacetamido-2,4,6-trideoxy-beta-L-idose. UDP-4-amino-4,6-dideoxy-N-acetyl-beta-L-idosamine + Acetyl-CoA <=> UDP-2,4-diacetamido-2,4,6-trideoxy-beta-L-idose + CoA (R12561, EC 2.3.1.-). Catalysed by UDP-4-amino-4,6-dideoxy-N-acetyl-beta-L-idosamine acetyltransferase: NNL22_10230.
Step 4: UDP-2,4-diacetamido-2,4,6-trideoxy-beta-L-idose <=> UDP-2,4-diacetamido-2,4,6-trideoxy-beta-L-gulose. Reaction R12563. No gene is listed for this step.
Step 5: UDP-2,4-diacetamido-2,4,6-trideoxy-beta-L-gulose => 2,4-Diacetamido-2,4,6-trideoxy-beta-L-gulose. UDP-2,4-diacetamido-2,4,6-trideoxy-beta-L-gulose + H2O <=> 2,4-Diacetamido-2,4,6-trideoxy-beta-L-gulose + UDP (R12564, EC 3.6.1.-). Catalysed by UDP-2,4-diacetamido-2,4,6-trideoxy-beta-L-gulopyranose hydrolase / UDP-2-acetamido-4-(D-alanylamino)-2,4,6-trideoxy-alpha-D-mannopyranose hydrolase: NNL22_10225.
Step 6: 2,4-Diacetamido-2,4,6-trideoxy-beta-L-gulose => 5,7-Diacetamido-3,5,7,9-tetradeoxy-L-glycero-D-galacto-non-2-ulosonic acid. 2,4-Diacetamido-2,4,6-trideoxy-beta-L-gulose + Phosphoenolpyruvate + H2O <=> 5,7-Diacetamido-3,5,7,9-tetradeoxy-L-glycero-D-galacto-non-2-ulosonic acid + Orthophosphate (R12565, EC 2.5.1.-). Catalysed by 2,4-diacetamido-2,4,6-trideoxy-beta-L-gulose transferase: neuB (NNL22_10235).
Step 7: 5,7-Diacetamido-3,5,7,9-tetradeoxy-L-glycero-D-galacto-non-2-ulosonic acid => CMP-5,7-diacetamido-3,5,7,9-tetradeoxy-L-glycero-D-galacto-non-2-ulosonic acid. Reaction R12568. No gene is listed for this step.

## CMP-KDO biosynthesis, ribulose-5P => CMP-KDO (module M00063, partly present)
Step 1: D-Ribulose 5-phosphate <=> D-Arabinose 5-phosphate. D-Arabinose 5-phosphate <=> D-Ribulose 5-phosphate (R01530, EC 5.3.1.13). Catalysed by arabinose-5-phosphate isomerase: NNL22_10540.
Step 2: D-Arabinose 5-phosphate => 3-Deoxy-D-manno-octulosonate 8-phosphate. 3-Deoxy-D-manno-octulosonate 8-phosphate + Orthophosphate <=> Phosphoenolpyruvate + D-Arabinose 5-phosphate + H2O (R03254, EC 2.5.1.55). Catalysed by 2-dehydro-3-deoxyphosphooctonate aldolase (KDO 8-P synthase): kdsA (NNL22_03240).
Step 3: 3-Deoxy-D-manno-octulosonate 8-phosphate => 3-Deoxy-D-manno-octulosonate. Reaction R03350. No gene is listed for this step.
Step 4: 3-Deoxy-D-manno-octulosonate => CMP-3-deoxy-D-manno-octulosonate. CTP + 3-Deoxy-D-manno-octulosonate <=> Diphosphate + CMP-3-deoxy-D-manno-octulosonate (R03351, EC 2.7.7.38). Catalysed by 3-deoxy-manno-octulosonate cytidylyltransferase (CMP-KDO synthetase): kdsB (NNL22_06055).

## Further reactions
UDP-2-acetamido-4-dehydro-2,6-dideoxyglucose => UDP-2-acetamido-4-amino-2,4,6-trideoxy-alpha-D-glucose. UDP-2-acetamido-4-amino-2,4,6-trideoxy-alpha-D-glucose + 2-Oxoglutarate <=> UDP-2-acetamido-4-dehydro-2,6-dideoxyglucose + L-Glutamate (R04529, EC 2.6.1.34). Catalysed by UDP-4-amino-4,6-dideoxy-N-acetyl-beta-L-idosamine transaminase / UDP-N-acetylbacillosamine transaminase: NNL22_10255.
UDP-2-acetamido-4-(D-alanylamino)-2,4,6-trideoxy-alpha-D-mannopyranose => 2-Acetamido-4-(D-alanylamino)-2,4,6-trideoxy-D-mannopyranose. UDP-2-acetamido-4-(D-alanylamino)-2,4,6-trideoxy-alpha-D-mannopyranose + H2O <=> 2-Acetamido-4-(D-alanylamino)-2,4,6-trideoxy-D-mannopyranose + UDP (R12559, EC 3.6.1.-). Catalysed by UDP-2,4-diacetamido-2,4,6-trideoxy-beta-L-gulopyranose hydrolase / UDP-2-acetamido-4-(D-alanylamino)-2,4,6-trideoxy-alpha-D-mannopyranose hydrolase: NNL22_10225.
UDP-glucose => UDP-glucuronate. UDP-glucose + H2O + 2 NAD+ <=> UDP-glucuronate + 2 NADH + 2 H+ (R00286, EC 1.1.1.22). Catalysed by UDPglucose 6-dehydrogenase: NNL22_04270.
Sedoheptulose 7-phosphate <=> D-glycero-beta-D-manno-Heptose 7-phosphate (R05645, EC 5.3.1.28). Catalysed by D-sedoheptulose 7-phosphate isomerase: NNL22_12540.
CDP-4-dehydro-6-deoxy-D-glucose => CDP-4-dehydro-3,6-dideoxy-D-glucose. CDP-4-dehydro-3,6-dideoxy-D-glucose + NAD+ + H2O <=> CDP-4-dehydro-6-deoxy-D-glucose + NADH + H+ (R03391, EC 1.17.1.1). Catalysed by CDP-4-dehydro-6-deoxyglucose reductase, E3: NNL22_17105.
CDP-4-dehydro-6-deoxy-D-glucose => CDP-4-dehydro-3,6-dideoxy-D-glucose. CDP-4-dehydro-3,6-dideoxy-D-glucose + NADP+ + H2O <=> CDP-4-dehydro-6-deoxy-D-glucose + NADPH + H+ (R03392, EC 1.17.1.1). Catalysed by CDP-4-dehydro-6-deoxyglucose reductase, E3: NNL22_17105.
Sedoheptulose 7-phosphate <=> D-glycero-alpha-D-manno-Heptose 7-phosphate (R09769, EC 5.3.1.28). Catalysed by D-sedoheptulose 7-phosphate isomerase: NNL22_12540.
D-Mannose 1-phosphate <=> GDP-mannose. GTP + D-Mannose 1-phosphate <=> Diphosphate + GDP-mannose (R00885, EC 2.7.7.13). Catalysed by mannose-1-phosphate guanylyltransferase / mannose-6-phosphate isomerase: NNL22_10150.
D-Glucose 1-phosphate <=> UDP-glucose. UTP + D-Glucose 1-phosphate <=> Diphosphate + UDP-glucose (R00289, EC 2.7.7.9). Catalysed by UTP--glucose-1-phosphate uridylyltransferase: galU (NNL22_04465).
N-Acetyl-alpha-D-glucosamine 1-phosphate => UDP-N-acetyl-alpha-D-glucosamine. UTP + N-Acetyl-alpha-D-glucosamine 1-phosphate <=> Diphosphate + UDP-N-acetyl-alpha-D-glucosamine (R00416, EC 2.7.7.23). Catalysed by bifunctional UDP-N-acetylglucosamine pyrophosphorylase / glucosamine-1-phosphate N-acetyltransferase: glmU (NNL22_18600).

## Modules complete in this genome
dTDP-L-Rha biosynthesis, Glc-1P => dTDP-L-Rha (M00793)
UDP-L-FucNAc biosynthesis, UDP-GlcNAc => UDP-L-FucNAc (M00923)
UDP-GalNAcA biosynthesis, UDP-GlcNAc => UDP-GalNAcA (M01036)
UDP-QuiNAc biosynthesis, UDP-GlcNAc => UDP-QuiNAc (M01009)
